Organism: Chitinimonas arctica. Proteins placed by automatic annotation (unreviewed entries).

Sub-pathway: isopentenyl diphosphate from 1-deoxy-D-xylulose 5-phosphate
Step 1 of 6: 1-deoxy-D-xylulose-5-phosphate reductoisomerase (EC 1.1.1.267). Genes: dxr (FNU76_02065, A0A516SAQ2)
  2-C-methyl-D-erythritol 4-phosphate + NADP(+) = 1-deoxy-D-xylulose 5-phosphate + NADPH + H(+) [RHEA:13717]
Step 2 of 6: 2-C-methyl-D-erythritol 4-phosphate cytidylyltransferase (EC 2.7.7.60). Genes: ispD (FNU76_07335, A0A516SDE4)
  2-C-methyl-D-erythritol 4-phosphate + CTP + H(+) = 4-CDP-2-C-methyl-D-erythritol + diphosphate [RHEA:13429]
Step 3 of 6: 4-(cytidine 5'-diphospho)-2-C-methyl-D-erythritol kinase (EC 2.7.1.148). Genes: ispE (FNU76_08710, A0A516SEJ2)
  4-CDP-2-C-methyl-D-erythritol + ATP = 4-CDP-2-C-methyl-D-erythritol 2-phosphate + ADP + H(+) [RHEA:18437]
Step 4 of 6: 2-C-methyl-D-erythritol 2,4-cyclodiphosphate synthase (EC 4.6.1.12). Genes: ispF (FNU76_07330, A0A516SDG2)
  4-CDP-2-C-methyl-D-erythritol 2-phosphate = 2-C-methyl-D-erythritol 2,4-cyclic diphosphate + CMP [RHEA:23864]
Step 5 of 6: (E)-4-hydroxy-3-methylbut-2-enyl-diphosphate synthase (flavodoxin) (EC 1.17.7.3). Genes: ispG (FNU76_18605, A0A516SJ59)
  (2E)-4-hydroxy-3-methylbut-2-enyl diphosphate + oxidized [flavodoxin] + H2O + 2 H(+) = 2-C-methyl-D-erythritol 2,4-cyclic diphosphate + reduced [flavodoxin] [RHEA:43604]
Step 6 of 6: 4-hydroxy-3-methylbut-2-enyl diphosphate reductase (EC 1.17.7.4). Genes: ispH (FNU76_01020, A0A516SLZ3)
  isopentenyl diphosphate + 2 oxidized [2Fe-2S]-[ferredoxin] + H2O = (2E)-4-hydroxy-3-methylbut-2-enyl diphosphate + 2 reduced [2Fe-2S]-[ferredoxin] + 2 H(+) [RHEA:24488]
  dimethylallyl diphosphate + 2 oxidized [2Fe-2S]-[ferredoxin] + H2O = (2E)-4-hydroxy-3-methylbut-2-enyl diphosphate + 2 reduced [2Fe-2S]-[ferredoxin] + 2 H(+) [RHEA:24825]

Pathway: isopentenyl diphosphate biosynthesis via DXP pathway (isoprenoid biosynthesis) in Chitinimonas arctica.
